Organism: Treponema peruense. Proteins placed by automatic annotation (unreviewed entries).

Sub-pathway: L-homoserine from L-aspartate
Step 1 of 3: aspartate kinase (EC 2.7.2.4). Genes: IWA51_04180 (A0A7T3V5R3)
  L-aspartate + ATP = 4-phospho-L-aspartate + ADP [RHEA:23776]
Step 1 of 3: aspartate kinase (EC 2.7.2.4); homoserine dehydrogenase (EC 1.1.1.3). Genes: thrA (IWA51_03300, A0A7T3REK1)
  L-aspartate + ATP = 4-phospho-L-aspartate + ADP [RHEA:23776]
  L-homoserine + NAD(+) = L-aspartate 4-semialdehyde + NADH + H(+) [RHEA:15757]
  L-homoserine + NADP(+) = L-aspartate 4-semialdehyde + NADPH + H(+) [RHEA:15761]

Sub-pathway: L-methionine from L-homocysteine (MetH route)
Step 1 of 1: methionine synthase (EC 2.1.1.13). Genes: IWA51_09335 (A0A7T3RCC8)
  (6S)-5-methyl-5,6,7,8-tetrahydrofolate + L-homocysteine = (6S)-5,6,7,8-tetrahydrofolate + L-methionine [RHEA:11172]

Sub-pathway: O-acetyl-L-homoserine from L-homoserine
Step 1 of 1: homoserine O-acetyltransferase (EC 2.3.1.31). Genes: metA (IWA51_09165, A0A7T3RCE3)
  L-homoserine + acetyl-CoA = O-acetyl-L-homoserine + CoA [RHEA:13701]

Not placed at a step:
Other members. Genes: asd (IWA51_08575, A0A7T3V4D1)

Pathway: L-methionine biosynthesis via de novo pathway (amino-acid biosynthesis) in Treponema peruense.
